# Long-term depression - Pan paniscus (bonobo)
KEGG pathway pps04730
Organism: Pan paniscus (bonobo) (Eukaryotes > Animals > Mammals > Primates)
The steps and any description are KEGG's general ones. This genome's genes are matched to them by orthology.
Class: Organismal Systems > Nervous system

Cerebellar long-term depression (LTD), thought to be a molecular and cellular basis for cerebellar learning, is a process involving a decrease in the synaptic strength between parallel fiber (PF) and Purkinje cells (PCs) induced by the conjunctive activation of PFs and climbing fiber (CF). Multiple signal transduction pathways have been shown to be involved in this process. Activation of PFs terminating on spines in dendritic branchlets leads to glutamate release and activation of both AMPA and mGluRs. Activation of CFs, which make multiple synaptic contacts on proximal dendrites, also via AMPA receptors, opens voltage-gated calcium channels (VGCCs) and causes a generalized influx of calcium. These cellular signals, generated from two different synaptic origins, trigger a cascade of events culminating in a phosphorylation-dependent, long-term reduction in AMPA receptor sensitivity at the PF-PC synapse. This may take place either through receptor internalization and/or through receptor desensitization.

## Interactions and regulation (reference wiring, genes placed by orthology)
Key: -> activation, -| inhibition, => induced expression, =| repressed expression, --- binding, -+- dissociation, ..> indirect effect, -/- lost interaction, ... state change.
NOS1 is linked to GUCY1A1 group (GUCY1A1, GUCY1A2, GUCY1B1, 100980358 [GUCY1B]) and HRAS/KRAS/NRAS via Nitric oxide
HRAS/KRAS/NRAS -> BRAF/RAF1/ARAF
BRAF/RAF1/ARAF -> MAP2K1/MAP2K2/100988437 [MAP2K2]
MAP2K1/MAP2K2/100988437 [MAP2K2] -> MAPK3/MAPK1
MAPK3/MAPK1 -> PLA2G4C group (PLA2G4C, PLA2G4A, PLA2G4F, PLA2G4D, PLA2G4E, 117976139 [PLA2G4], 117977805 [PLA2G4], 117979213 [PLA2G4], 129393987 [PLA2G4])
PLA2G4C group is linked to PRKCA/PRKCB/PRKCG via Arachidonate
PRKCA/PRKCB/PRKCG is linked to CACNA1A via Calcium cation
CACNA1A is linked to Calcium cation via PRKCA/PRKCB/PRKCG
GUCY1A1 group is linked to PRKG1/PRKG2 via 3',5'-Cyclic GMP
PRKG1/PRKG2 -> PPP1R17
PPP1R17 -| PPP2R1B group (PPP2R1B, PPP2R1A, PPP2CB, PPP2CA, 100987323 [PPP2C])
PPP2R1B group -| MAP2K1/MAP2K2/100988437 [MAP2K2]; MAPK3/MAPK1; PRKCA/PRKCB/PRKCG
GRID2 is linked to L-Glutamate (relation type not given)
GRM1 is linked to L-Glutamate (relation type not given)
GRM1 -> GNA12 group (GNA12, GNAO1, GNAZ, GNAI3, GNAI2, GNAI1, GNAS, GNA13, 117974231 [GNAS]); GNAQ/GNA11
GNAQ/GNA11 -> PLCB2 group (PLCB2, PLCB1, PLCB4, PLCB3)
PLCB2 group is linked to PRKCA/PRKCB/PRKCG via Diacylglycerol
PLCB2 group is linked to ITPR1/ITPR2/ITPR3 via D-myo-Inositol 1,4,5-trisphosphate
GNA12 group -> PLA2G4C group
GRIA1/GRIA2/GRIA3 is linked to L-Glutamate (relation type not given)
GRIA1/GRIA2/GRIA3 -> LYN
LYN -> PRKCA/PRKCB/PRKCG
RYR1 is linked to Calcium cation and CACNA1A via PRKCA/PRKCB/PRKCG
CRH -> CRHR1
CRHR1 -> GNA12 group
IGF1 -> IGF1R
IGF1R -> GNA12 group

## Genes
PRKCA (100967981): protein kinase C alpha type [K02677; EC 2.7.11.13]
HRAS (100993386): GTPase HRas isoform X1 [K02833]
PPP2R1B (100991308): serine/threonine-protein phosphatase 2A 65 kDa regulatory subunit A beta isoform isoform X6 [K03456]
PPP2R1A (100995920): serine/threonine-protein phosphatase 2A 65 kDa regulatory subunit A alpha isoform [K03456]
CACNA1A (100971898): voltage-dependent P/Q-type calcium channel subunit alpha-1A isoform X4 [K04344]
GNA12 (100979605): guanine nucleotide-binding protein subunit alpha-12 isoform X1 [K04346]
BRAF (100971666): serine/threonine-protein kinase B-raf isoform X1 [K04365; EC 2.7.11.1]
RAF1 (100972902): RAF proto-oncogene serine/threonine-protein kinase isoform X1 [K04366; EC 2.7.11.1]
MAP2K1 (100988422): dual specificity mitogen-activated protein kinase kinase 1 [K04368; EC 2.7.12.2]
MAP2K2 (100977025): dual specificity mitogen-activated protein kinase kinase 2 isoform X3 [K04369; EC 2.7.12.2]
100988437: dual specificity mitogen-activated protein kinase kinase 2-like [K04369; EC 2.7.12.2]
MAPK3 (100979542): mitogen-activated protein kinase 3 isoform X1 [K04371; EC 2.7.11.24]
MAPK1 (100995567): mitogen-activated protein kinase 1 [K04371; EC 2.7.11.24]
PPP2CB (100976101): serine/threonine-protein phosphatase 2A catalytic subunit beta isoform [K04382; EC 3.1.3.16]
PPP2CA (100981626): serine/threonine-protein phosphatase 2A catalytic subunit alpha isoform isoform X1 [K04382; EC 3.1.3.16]
100987323: serine/threonine-protein phosphatase 2A catalytic subunit alpha isoform [K04382; EC 3.1.3.16]
GNAO1 (100991540): guanine nucleotide-binding protein G(o) subunit alpha isoform X1 [K04534]
GNAZ (100973910): guanine nucleotide-binding protein G(z) subunit alpha [K04535]
CRHR1 (100986244): corticotropin-releasing factor receptor 1 isoform X1 [K04578]
GRM1 (100968079): metabotropic glutamate receptor 1 isoform X1 [K04603]
GNAI3 (100968961): guanine nucleotide-binding protein G(i) subunit alpha-3 [K04630]
GNAI2 (100974334): guanine nucleotide-binding protein G(i) subunit alpha-2 isoform X1 [K04630]
GNAI1 (100985590): guanine nucleotide-binding protein G(i) subunit alpha-1 isoform X3 [K04630]
GNAS (100990650): guanine nucleotide-binding protein G(s) subunit alpha isoform X2 [K04632]
117974231: neuroendocrine secretory protein 55 [K04632]
GNAQ (100986730): guanine nucleotide-binding protein G(q) subunit alpha isoform X1 [K04634]
GNA11 (100972605): guanine nucleotide-binding protein subunit alpha-11 [K04635]
GNA13 (100988877): guanine nucleotide-binding protein subunit alpha-13 isoform X1 [K04639]
ITPR1 (100984884): inositol 1,4,5-trisphosphate receptor type 1 [K04958]
ITPR2 (100980378): inositol 1,4,5-trisphosphate receptor type 2 [K04959]
ITPR3 (100982024): inositol 1,4,5-trisphosphate receptor type 3 isoform X5 [K04960]
RYR1 (100992272): ryanodine receptor 1 isoform X1 [K04961]
IGF1R (100981083): insulin-like growth factor 1 receptor isoform X1 [K05087; EC 2.7.10.1]
GRIA1 (100984407): glutamate receptor 1 isoform X2 [K05197]
GRIA2 (100979970): glutamate receptor 2 isoform X2 [K05198]
GRIA3 (100995334): glutamate receptor 3 isoform X1 [K05199]
GRID2 (100988673): glutamate receptor ionotropic, delta-2 isoform X2 [K05207]
CRH (100992287): corticoliberin [K05256]
IGF1 (100982978): insulin-like growth factor I isoform X1 [K05459]
LYN (100996017): tyrosine-protein kinase Lyn isoform X1 [K05854; EC 2.7.10.2]
PLCB2 (100969344): 1-phosphatidylinositol 4,5-bisphosphate phosphodiesterase beta-2 isoform X8 [K05858; EC 3.1.4.11]
PLCB1 (100969660): 1-phosphatidylinositol 4,5-bisphosphate phosphodiesterase beta-1 isoform X2 [K05858; EC 3.1.4.11]
PLCB4 (100978643): 1-phosphatidylinositol 4,5-bisphosphate phosphodiesterase beta-4 isoform X1 [K05858; EC 3.1.4.11]
PLCB3 (100987524): 1-phosphatidylinositol 4,5-bisphosphate phosphodiesterase beta-3 [K05858; EC 3.1.4.11]
PRKG1 (100975252): cGMP-dependent protein kinase 1 isoform X1 [K07376; EC 2.7.11.12]
KRAS (100990801): GTPase KRas isoform X1 [K07827]
NRAS (100970465): GTPase NRas isoform X2 [K07828]
PPP1R17 (100989476): protein phosphatase 1 regulatory subunit 17 [K08067]
ARAF (100990590): serine/threonine-protein kinase A-Raf isoform X1 [K08845; EC 2.7.11.1]
GUCY1A1 (100985928): guanylate cyclase soluble subunit alpha [K12318; EC 4.6.1.2]
GUCY1A2 (100987635): guanylate cyclase soluble subunit alpha [K12318; EC 4.6.1.2]
100980358: guanylate cyclase soluble subunit beta [K12319; EC 4.6.1.2]
GUCY1B1 (100984704): guanylate cyclase soluble subunit beta [K12319; EC 4.6.1.2]
NOS1 (100996089): nitric oxide synthase 1 isoform X1 [K13240; EC 1.14.13.39]
PLA2G4C (100978248): cytosolic phospholipase A2 gamma isoform X1 [K16342; EC 3.1.1.4]
PLA2G4A (100984773): cytosolic phospholipase A2 [K16342; EC 3.1.1.4]
PLA2G4F (100986585): cytosolic phospholipase A2 zeta [K16342; EC 3.1.1.4]
PLA2G4D (100986912): cytosolic phospholipase A2 delta [K16342; EC 3.1.1.4]
PLA2G4E (100987249): cytosolic phospholipase A2 epsilon [K16342; EC 3.1.1.4]
117976139: cytosolic phospholipase A2 [K16342; EC 3.1.1.4]
117977805: cytosolic phospholipase A2 [K16342; EC 3.1.1.4]
117979213: cytosolic phospholipase A2 [K16342; EC 3.1.1.4]
129393987: cytosolic phospholipase A2 [K16342; EC 3.1.1.4]
PRKG2 (100978260): cGMP-dependent protein kinase 2 isoform X1 [K19477; EC 2.7.11.12]
PRKCB (100970296): protein kinase C beta type isoform X1 [K19662; EC 2.7.11.13]
PRKCG (100990245): protein kinase C gamma type [K19663; EC 2.7.11.13]
